EMBL GEMs Amycolatopsis mediterranei U32: Amino Acid Metabolism
Organism: Amycolatopsis mediterranei U32
3 reactions and 6 genes.
The model file names no subsystems; reactions are grouped by the subsystem or pathway that their identifiers have in BiGG, VMH, KEGG or MetaCyc, so a group may be only a fragment of its pathway.

1. L-alanine dehydrogenase, EC 1.4.1.1
   L-Alanine + H2O + Nicotinamide adenine dinucleotide -> H+ + Nicotinamide adenine dinucleotide - reduced + Ammonium + Pyruvate  (cytosol)
   Genes: YP_003765785.1 or YP_003770046.1

2. Pyridoxal-5-phosphate synthase
   Glyceraldehyde 3-phosphate + L-Glutamine + Alpha-D-Ribose 5-phosphate -> L-Glutamate + H+ + 3 H2O + Phosphate + Pyridoxal 5'-phosphate  (cytosol)
   Genes: YP_003767469.1 and YP_003767478.1

3. Ornithine transacetylase, EC 2.3.1.35
   N2-Acetyl-L-ornithine + L-Glutamate <-> N-Acetyl-L-glutamate + Ornithine  (cytosol)
   Genes: YP_003764743.1 or YP_003768186.1

Genes: YP_003765785.1, YP_003770046.1, YP_003764743.1, YP_003768186.1, YP_003767469.1, YP_003767478.1